Cell cycle organisation > mitosis and meiosis > sister chromatid separation > cohesin loading > SCC2-SCC4 adherin complex > adherin (SCC4)
Zea mays, MapMan bin assignment (PLAZA 5.0)

Identifier: 13.3.4.2.1.2
Parent bin: Cell cycle organisation > mitosis and meiosis > sister chromatid separation > cohesin loading > SCC2-SCC4 adherin complex

Genes assigned to this bin (1):
- LOC100192084 (uncharacterized LOC100192084)
